Pathway: Polyketide sugar unit biosynthesis - Streptomyces changanensis
KEGG pathway schg00523
Organism: Streptomyces changanensis (Prokaryotes > Bacteria > Actinomycetota > Streptomyces)
Genes are placed on KEGG's reference pathway by orthology. The organism may not use every step.
Class: Metabolism > Metabolism of terpenoids and polyketides

## dTDP-L-Rha biosynthesis, Glc-1P => dTDP-L-Rha (module M00793, complete in this genome)
Step 1: D-Glucose 1-phosphate => dTDP-glucose. dTTP + D-Glucose 1-phosphate <=> Diphosphate + dTDP-glucose (R02328, EC 2.7.7.24). Catalysed by glucose-1-phosphate thymidylyltransferase: NRO40_11180, rfbA (NRO40_12735).
Step 2: dTDP-glucose => dTDP-4-oxo-6-deoxy-D-glucose. dTDP-glucose <=> dTDP-4-oxo-6-deoxy-D-glucose + H2O (R06513, EC 4.2.1.46). Catalysed by dTDP-glucose 4,6-dehydratase: NRO40_01865, rfbB (NRO40_11185), rfbB (NRO40_12730).
Step 3: dTDP-4-oxo-6-deoxy-D-glucose <=> dTDP-4-dehydro-beta-L-rhamnose (R06514, EC 5.1.3.13). Catalysed by dTDP-4-dehydrorhamnose 3,5-epimerase: NRO40_11195.
Step 4: dTDP-4-dehydro-beta-L-rhamnose => dTDP-L-rhamnose. dTDP-L-rhamnose + NADP+ <=> dTDP-4-dehydro-beta-L-rhamnose + NADPH + H+ (R02777, EC 1.1.1.133). Catalysed by dTDP-4-dehydrorhamnose reductase: rfbD (NRO40_11190), NRO40_29930.

## dTDP-L-mycarose biosynthesis (module M00798, partly present)
Step 1: dTDP-4-oxo-6-deoxy-D-glucose => dTDP-3,4-dioxo-2,6-dideoxy-D-glucose. dTDP-4-oxo-6-deoxy-D-glucose <=> dTDP-3,4-dioxo-2,6-dideoxy-D-glucose + H2O (R05518, EC 4.2.1.159). Catalysed by dTDP-4-dehydro-6-deoxy-alpha-D-glucopyranose 2,3-dehydratase: NRO40_12710.
Step 2: dTDP-3,4-dioxo-2,6-dideoxy-D-glucose => dTDP-4-oxo-2,6-dideoxy-D-allose. Reaction R11051. No gene is listed for this step.
Step 3: dTDP-4-oxo-2,6-dideoxy-D-allose => dTDP-3-methyl-4-oxo-2,6-dideoxy-D-glucose. Reaction R08933. No gene is listed for this step.
Step 4: dTDP-3-methyl-4-oxo-2,6-dideoxy-D-glucose <=> dTDP-3-methyl-4-oxo-2,6-dideoxy-L-allose (R08934, EC 5.1.3.-). Catalysed by 5-epimerase: NRO40_12720, NRO40_12765.
Step 5: dTDP-3-methyl-4-oxo-2,6-dideoxy-L-allose => dTDP-L-mycarose. dTDP-3-methyl-4-oxo-2,6-dideoxy-L-allose + NADPH + H+ <=> dTDP-L-mycarose + NADP+ (R06436, EC 1.1.1.-). Catalysed by dTDP-4-keto-6-deoxy-L-hexose 4-reductase: NRO40_12715.

## dTDP-L-megosamine biosynthesis (module M00800, partly present)
Step 1: dTDP-4-oxo-6-deoxy-D-glucose => dTDP-3,4-dioxo-2,6-dideoxy-D-glucose. Reaction R05518 (NRO40_12710), as in step 1 of module M00798.
Step 2: dTDP-3,4-dioxo-2,6-dideoxy-D-glucose => dTDP-3-amino-2,3,6-trideoxy-4-keto-D-glucose. dTDP-3,4-dioxo-2,6-dideoxy-D-glucose + L-Glutamate <=> dTDP-3-amino-2,3,6-trideoxy-4-keto-D-glucose + 2-Oxoglutarate (R06631, EC 2.6.1.-). Catalysed by dTDP-3-amino-2,3,6-trideoxy-4-keto-D-glucose/dTDP-3-amino-3,4,6-trideoxy-alpha-D-glucose/dTDP-2,6-dideoxy-D-kanosamine transaminase: NRO40_12725.
Step 3: dTDP-3-amino-2,3,6-trideoxy-4-keto-D-glucose => dTDP-3-N,N-dimethylamino-2,3,6-trideoxy-4-keto-D-glucose. Reaction R11045. No gene is listed for this step.
Step 4: dTDP-3-N,N-dimethylamino-2,3,6-trideoxy-4-keto-D-glucose <=> dTDP-3-N,N-dimethylamino-4-oxo-2,3,6-trideoxy-L-allose (R11046, EC 5.1.3.-). Catalysed by 5-epimerase: NRO40_12720, NRO40_12765.
Step 5: dTDP-3-N,N-dimethylamino-4-oxo-2,3,6-trideoxy-L-allose => dTDP-L-megosamine. Reaction R11047. No gene is listed for this step.

## Further reactions
- dTDP-4-oxo-2,6-dideoxy-D-allose <=> dTDP-4-oxo-2,6-dideoxy-L-mannose (R06433, EC 5.1.3.-). Catalysed by 5-epimerase: NRO40_12720, NRO40_12765.
- dTDP-3-oxo-4,6-dideoxy-D-glucose => dTDP-3-amino-3,4,6-trideoxy-D-glucose. dTDP-3-oxo-4,6-dideoxy-D-glucose + L-Glutamate <=> dTDP-3-amino-3,4,6-trideoxy-D-glucose + 2-Oxoglutarate (R06426, EC 2.6.1.106). Catalysed by dTDP-3-amino-2,3,6-trideoxy-4-keto-D-glucose/dTDP-3-amino-3,4,6-trideoxy-alpha-D-glucose/dTDP-2,6-dideoxy-D-kanosamine transaminase: NRO40_12725.
- dTDP-3-oxo-2,6-dideoxy-D-glucose <=> dTDP-2,6-dideoxy-D-kanosamine (R08928). Catalysed by dTDP-3-amino-2,3,6-trideoxy-4-keto-D-glucose/dTDP-3-amino-3,4,6-trideoxy-alpha-D-glucose/dTDP-2,6-dideoxy-D-kanosamine transaminase: NRO40_12725.

## Modules complete in this genome
- dTDP-L-Rha biosynthesis, Glc-1P => dTDP-L-Rha (M00793)
